CMP-3-deoxy-D-manno-octulosonate biosynthesis in Acidihalobacter prosperus

Class: Nucleotide-sugar biosynthesis. Proteins placed by automatic annotation (unreviewed entries).

Sub-pathway: CMP-3-deoxy-D-manno-octulosonate from 3-deoxy-D-manno-octulosonate and CTP
Step 1 of 1: 3-deoxy-manno-octulosonate cytidylyltransferase (EC 2.7.7.38). Genes: kdsB (Thpro_020579, A0A1A6C8G8)
  3-deoxy-alpha-D-manno-oct-2-ulosonate + CTP = CMP-3-deoxy-beta-D-manno-octulosonate + diphosphate [RHEA:23448]
